Organism: Mus musculus (translated from human by orthology)
Evidence: text mining, prediction, high-throughput screens or automatic expansion of pathway diagrams; not curated as such by hand

Text-mined or predicted regulation:
1. Transcription factors without a cited paper, each regulates transcription of [this gene product]: Cebpa, Gata3, Tfap2c [PAZAR, DoRothEA confidence D]; Hnf4a [HOCOMOCO, PAZAR, DoRothEA confidence C]; Srf [ENCODE-proximal, ReMap, DoRothEA confidence D]; Stat1 [ARACNe-GTEx, ENCODE-proximal, PAZAR, DoRothEA confidence D]

Target: Batf2
Identifier: Q8R1H8
Protein name: Basic leucine zipper transcriptional factor ATF-like 2